Organism: Arabidopsis thaliana
Source: MapMan bin assignment (PLAZA 5.0)

Genes assigned to this bin (1):
- VPS41 (vacuolar protein sorting 41)

MapMan bin: Vesicle trafficking > post-Golgi trafficking > vesicle tethering > HOPS/CORVET tethering complexes > HOPS-specific component VPS41/VAM2
Identifier: 22.3.4.9.6
Parent bin: Vesicle trafficking > post-Golgi trafficking > vesicle tethering > HOPS/CORVET tethering complexes
